Steroid degradation - Dickeya fangzhongdai DSM 101947
KEGG pathway dfn00984
Organism: Dickeya fangzhongdai DSM 101947 (Prokaryotes > Bacteria > Enterobacteria > Dickeya)
Projected from a reference pathway through KEGG orthologs, so not all of it need apply to this organism.
Class: Metabolism > Xenobiotics biodegradation and metabolism

[Reactions]
3-[(3aS,4S,5R,7aS)-5-Hydroxy-7a-methyl-1-oxooctahydro-1H-inden-4-yl]-3-oxopropanoyl-CoA => Acetyl-CoA + (3aS,4S,5R,7aS)-5-Hydroxy-7a-methyl-1-oxooctahydro-1H-indene-4-carboxyl-CoA. 3-[(3aS,4S,5R,7aS)-5-Hydroxy-7a-methyl-1-oxooctahydro-1H-inden-4-yl]-3-oxopropanoyl-CoA + CoA <=> (3aS,4S,5R,7aS)-5-Hydroxy-7a-methyl-1-oxooctahydro-1H-indene-4-carboxyl-CoA + Acetyl-CoA (R13479, EC 2.3.1.16). Catalysed by acetyl-CoA acyltransferase: CVE23_01055, CVE23_15010.
9-Carboxy-6-methyl-3,7-dioxononanoyl-CoA => Acetyl-CoA + 7-Carboxy-4-methyl-5-oxoheptanoyl-CoA. 9-Carboxy-6-methyl-3,7-dioxononanoyl-CoA + CoA <=> 7-Carboxy-4-methyl-5-oxoheptanoyl-CoA + Acetyl-CoA (R13483, EC 2.3.1.16). Catalysed by acetyl-CoA acyltransferase: CVE23_01055, CVE23_15010.
3,24-Dioxocholest-4-en-26-oyl-CoA => Propanoyl-CoA + 3-Oxochol-4-en-24-oyl-CoA. 3,24-Dioxocholest-4-en-26-oyl-CoA + CoA <=> 3-Oxochol-4-en-24-oyl-CoA + Propanoyl-CoA (R13467, EC 2.3.1.16). Catalysed by acetyl-CoA acyltransferase: CVE23_01055, CVE23_15010.
3,22-Dioxochol-4-en-24-oyl-CoA => Acetyl-CoA + 3-Oxopregnene-20-carboxyl-CoA. 3,22-Dioxochol-4-en-24-oyl-CoA + CoA <=> 3-Oxopregnene-20-carboxyl-CoA + Acetyl-CoA (R13471, EC 2.3.1.16). Catalysed by acetyl-CoA acyltransferase: CVE23_01055, CVE23_15010.

[Compounds on the reference map, across all species]
Pyruvate; Acetyl-CoA; Succinyl-CoA; Propanoyl-CoA; Cholesterol; Androstenedione; Propanal; Testosterone; Cholest-4-en-3-one; 5alpha-Androstane-3,17-dione; Dehydroepiandrosterone; 3,4-Dihydroxy-9,10-secoandrosta-1,3,5(10)-triene-9,17-dione; 3-Hydroxy-5,9,17-trioxo-4,5:9,10-disecoandrosta-1(10),2-dien-4-oate; 4-Hydroxy-2-oxohexanoic acid; Epiandrosterone; 2-Hydroxy-cis-hex-2,4-dienoate; 9alpha-Hydroxyandrosta-1,4-diene-3,17-dione; 3-Hydroxy-9,10-secoandrosta-1,3,5(10)-triene-9,17-dione; Androsta-1,4-diene-3,17-dione; 3-[(3aS,4S,7aS)-7a-Methyl-1,5-dioxo-octahydro-1H-inden-4-yl]propanoate; 5-Androstene-3,17-dione; 3-[(3aS,4S,7aS)-7a-Methyl-1,5-dioxo-octahydro-1H-inden-4-yl]propanoyl-CoA; (25R)-3-Oxocholest-4-en-26-oate; (25S)-3-Oxocholest-4-en-26-oyl-CoA; Delta4-Dafachronic acid; 3-Oxochol-4-en-24-oyl-CoA; 3-[(3aS,4S,5R,7aS)-5-Hydroxy-7a-methyl-1-oxooctahydro-1H-inden-4-yl]propanoyl-CoA; (2E)-3-[(3aS,4S,5R,7aS)-5-Hydroxy-7a-methyl-1-oxooctahydro-1H-inden-4-yl]prop-2-enoyl-CoA; 3-[(3aS,4S,5R,7aS)-5-Hydroxy-7a-methyl-1-oxooctahydro-1H-inden-4-yl]-3-hydroxypropanoyl-CoA; 3-[(3aS,4S,5R,7aS)-5-Hydroxy-7a-methyl-1-oxooctahydro-1H-inden-4-yl]-3-oxopropanoyl-CoA; (3aS,4S,5R,7aS)-5-Hydroxy-7a-methyl-1-oxooctahydro-1H-indene-4-carboxyl-CoA; (7aS)-7a-Methyl-1,5-dioxo-2,3,5,6,7,7a-hexahydro-1H-indene-4-carboxyl-CoA; 3-Oxocholest-4,24-dien-26-oyl-CoA; (25R)-3-Oxocholest-4-en-26-oyl-CoA; 24-Hydroxy-3-oxocholest-4-en-26-oyl-CoA; 3,24-Dioxocholest-4-en-26-oyl-CoA; 3-Oxochol-4,22-dien-24-oyl-CoA; (22S)-Hydroxy-3-oxochol-4-en-24-oyl-CoA; 3,22-Dioxochol-4-en-24-oyl-CoA; 3-Oxopregnene-20-carboxyl-CoA; 3-Oxo-4,17-pregnadiene-20-carboxyl-CoA; 17-Hydroxy-3-oxo-4-pregnene-20-carboxyl-CoA; (3R)-2-(2-carboxyethyl)-3-methyl-6-oxocyclohex-1-ene-1-carboxyl-CoA; 9-Carboxy-6-methyl-3,7-dioxononanoyl-CoA; 7-Carboxy-4-methyl-5-oxoheptanoyl-CoA; (2E)-7-Carboxy-4-methyl-5-oxohept-2-enoyl-CoA; 7-Carboxy-3-hydroxy-4-methyl-5-oxoheptanoyl-CoA; 7-Carboxy-4-methyl-3,5-dioxoheptanoyl-CoA; 5-Carboxy-2-methyl-3-oxopentanoyl-CoA

[Related pathways]
Glycolysis / Gluconeogenesis; Citrate cycle (TCA cycle); Propanoate metabolism
